Organism: Streptomyces melanosporofaciens. Proteins placed by automatic annotation (unreviewed entries).

Member: thymidylate synthase (FAD) (EC 2.1.1.148). Genes: thyX (SAMN04490356_5176, A0A1H4UN31)
  dUMP + (6R)-5,10-methylene-5,6,7,8-tetrahydrofolate + NADPH + H(+) = dTMP + (6S)-5,6,7,8-tetrahydrofolate + NADP(+) [RHEA:29043]

Pathway: dTTP biosynthesis (pyrimidine metabolism) in Streptomyces melanosporofaciens.
